Arginine and proline metabolism - Methylacidiphilum infernorum
KEGG pathway min00330
Organism: Methylacidiphilum infernorum (Prokaryotes > Bacteria > Verrucomicrobiota > Methylacidiphilum)
Derived from the reference map by orthology, which does not show that the pathway is active here.
Class: Metabolism > Amino acid metabolism

Proline biosynthesis, glutamate => proline (module M00015, complete in this genome)
(1) L-Glutamate => L-Glutamyl 5-phosphate. ATP + L-Glutamate <=> ADP + L-Glutamyl 5-phosphate (R00239, EC 2.7.2.11). Catalysed by glutamate 5-kinase: proB (Minf_0808).
(2) L-Glutamyl 5-phosphate => L-Glutamate 5-semialdehyde. L-Glutamate 5-semialdehyde + Orthophosphate + NADP+ <=> L-Glutamyl 5-phosphate + NADPH + H+ (R03313, EC 1.2.1.41). Catalysed by glutamate-5-semialdehyde dehydrogenase: proA (Minf_0809).
(3) L-Glutamate 5-semialdehyde <=> (S)-1-Pyrroline-5-carboxylate. L-Glutamate 5-semialdehyde <=> (S)-1-Pyrroline-5-carboxylate + H2O (R03314). Non-enzymatic.
(4) (S)-1-Pyrroline-5-carboxylate <=> L-Proline. L-Proline + NADP+ <=> (S)-1-Pyrroline-5-carboxylate + NADPH + H+ (R01251, EC 1.5.1.2). Catalysed by pyrroline-5-carboxylate reductase: proC (Minf_0186).

Proline degradation, proline => glutamate (module M00970, complete in this genome)
(1) L-Proline => (S)-1-Pyrroline-5-carboxylate. L-Proline + Quinone <=> (S)-1-Pyrroline-5-carboxylate + Hydroquinone (R01253, EC 1.5.5.2). Catalysed by RHH-type transcriptional regulator, proline utilization regulon repressor / proline dehydrogenase / delta 1-pyrroline-5-carboxylate dehydrogenase: Minf_0717.
(2) (S)-1-Pyrroline-5-carboxylate <=> L-Glutamate 5-semialdehyde. L-Glutamate 5-semialdehyde <=> (S)-1-Pyrroline-5-carboxylate + H2O (R03314). Non-enzymatic.
(3) L-Glutamate 5-semialdehyde => L-Glutamate. L-Glutamate 5-semialdehyde + NADP+ + H2O <=> L-Glutamate + NADPH + H+ (R13148, EC 1.2.1.88). Catalysed by RHH-type transcriptional regulator, proline utilization regulon repressor / proline dehydrogenase / delta 1-pyrroline-5-carboxylate dehydrogenase: Minf_0717.

Proline metabolism (module M00972, partly present)
(1) L-Ornithine <=> L-Glutamate 5-semialdehyde. L-Ornithine + 2-Oxoglutarate <=> L-Glutamate 5-semialdehyde + L-Glutamate (R00667, EC 2.6.1.13). Catalysed by ornithine--oxo-acid transaminase: argD (Minf_0947).
(2) L-Glutamate 5-semialdehyde <=> (S)-1-Pyrroline-5-carboxylate. L-Glutamate 5-semialdehyde <=> (S)-1-Pyrroline-5-carboxylate + H2O (R03314). Non-enzymatic.
(3) (S)-1-Pyrroline-5-carboxylate <=> L-Proline. L-Proline + NAD+ <=> (S)-1-Pyrroline-5-carboxylate + NADH + H+ (R01248, EC 1.5.1.2). Catalysed by pyrroline-5-carboxylate reductase: proC. Alternatively: Reaction R01251 (proC), as in step 4 of module M00015.
(4) L-Proline => (S)-1-Pyrroline-5-carboxylate. Reaction R01253 (Minf_0717), as in step 1 of module M00970.

Further reactions
L-Arginine => Agmatine. L-Arginine <=> Agmatine + CO2 (R00566, EC 4.1.1.19). Catalysed by arginine decarboxylase: speA (Minf_2107).
Agmatine => N-Carbamoylputrescine. Agmatine + H2O <=> N-Carbamoylputrescine + Ammonia (R01416, EC 3.5.3.12). Catalysed by agmatine deiminase: Minf_0964.
N-Carbamoylputrescine => Putrescine. N-Carbamoylputrescine + H2O <=> Putrescine + CO2 + Ammonia (R01152, EC 3.5.1.53). Catalysed by N-carbamoylputrescine amidase: Minf_0963.
Creatinine => N-Methylhydantoin. Creatinine + H2O <=> N-Methylhydantoin + Ammonia (R02922, EC 3.5.4.21). Catalysed by cytosine/creatinine deaminase: cumB (Minf_1245).
N-Methylhydantoin <=> N-Carbamoylsarcosine. ATP + N-Methylhydantoin + 2 H2O <=> ADP + Orthophosphate + N-Carbamoylsarcosine (R03187, EC 3.5.2.14). Catalysed by N-methylhydantoinase A: hyuA (Minf_0590); N-methylhydantoinase B: hyuB (Minf_0593).
L-Glutamate 5-semialdehyde => L-Glutamate. L-Glutamate 5-semialdehyde + NAD+ + H2O <=> L-Glutamate + NADH + H+ (R00245, EC 1.2.1.88). Catalysed by RHH-type transcriptional regulator, proline utilization regulon repressor / proline dehydrogenase / delta 1-pyrroline-5-carboxylate dehydrogenase: Minf_0717.
(S)-1-Pyrroline-5-carboxylate => L-Glutamate. (S)-1-Pyrroline-5-carboxylate + NAD+ + 2 H2O <=> L-Glutamate + NADH + H+ (R00707, EC 1.2.1.88). Catalysed by RHH-type transcriptional regulator, proline utilization regulon repressor / proline dehydrogenase / delta 1-pyrroline-5-carboxylate dehydrogenase: Minf_0717.
L-1-Pyrroline-3-hydroxy-5-carboxylate => Hydroxyproline. Hydroxyproline + NAD+ <=> L-1-Pyrroline-3-hydroxy-5-carboxylate + NADH + H+ (R03291, EC 1.5.1.2). Catalysed by pyrroline-5-carboxylate reductase: proC.
L-1-Pyrroline-3-hydroxy-5-carboxylate => Hydroxyproline. Hydroxyproline + NADP+ <=> L-1-Pyrroline-3-hydroxy-5-carboxylate + NADPH + H+ (R03293, EC 1.5.1.2). Catalysed by pyrroline-5-carboxylate reductase: proC.
L-4-Hydroxyglutamate semialdehyde => L-erythro-4-Hydroxyglutamate. L-erythro-4-Hydroxyglutamate + NADH + H+ <=> L-4-Hydroxyglutamate semialdehyde + NAD+ + H2O (R05051, EC 1.2.1.88). Catalysed by RHH-type transcriptional regulator, proline utilization regulon repressor / proline dehydrogenase / delta 1-pyrroline-5-carboxylate dehydrogenase: Minf_0717.
L-erythro-4-Hydroxyglutamate => (4R)-4-Hydroxy-2-oxoglutarate. L-erythro-4-Hydroxyglutamate + 2-Oxoglutarate <=> (4R)-4-Hydroxy-2-oxoglutarate + L-Glutamate (R05052, EC 2.6.1.1). Catalysed by aspartate aminotransferase: Minf_1369.
L-1-Pyrroline-3-hydroxy-5-carboxylate => L-erythro-4-Hydroxyglutamate. L-1-Pyrroline-3-hydroxy-5-carboxylate + NAD+ + 2 H2O <=> L-erythro-4-Hydroxyglutamate + NADH + H+ (R04444, EC 1.2.1.88). Catalysed by RHH-type transcriptional regulator, proline utilization regulon repressor / proline dehydrogenase / delta 1-pyrroline-5-carboxylate dehydrogenase: Minf_0717.
L-1-Pyrroline-3-hydroxy-5-carboxylate => L-erythro-4-Hydroxyglutamate. L-1-Pyrroline-3-hydroxy-5-carboxylate + NADP+ + 2 H2O <=> L-erythro-4-Hydroxyglutamate + NADPH + H+ (R04445, EC 1.2.1.88). Catalysed by RHH-type transcriptional regulator, proline utilization regulon repressor / proline dehydrogenase / delta 1-pyrroline-5-carboxylate dehydrogenase: Minf_0717.

Modules complete in this genome
Proline biosynthesis, glutamate => proline (M00015)
Proline degradation, proline => glutamate (M00970)
